GRMZM2G025642 targets
Zea mays, PlantRegMap

Family: NAC
Method: promoter scan with the factor's binding motif, no further support

Genes with the motif in their promoter (213):
GRMZM2G027499, GRMZM5G828312, AC177905.2_FG001, GRMZM2G176085, GRMZM5G861678, GRMZM2G350793, GRMZM2G111300, AC217401.3_FG002, GRMZM2G014844, GRMZM2G179092, GRMZM2G043764, GRMZM2G168017, GRMZM2G063390, GRMZM2G130149, GRMZM2G044175, GRMZM2G075136, GRMZM5G877884, GRMZM2G118646, GRMZM2G044423, GRMZM2G002286, GRMZM2G046005, GRMZM5G801666, GRMZM2G046065, GRMZM2G323013, AC191578.3_FG003,
GRMZM2G034495, GRMZM2G075330, GRMZM2G112830, GRMZM2G044359, GRMZM2G002053, GRMZM2G501450, GRMZM2G487778, GRMZM2G330457, GRMZM2G079490, GRMZM2G092391, GRMZM2G158918, GRMZM2G401062, GRMZM2G102404, GRMZM2G084647, GRMZM2G440902, GRMZM2G038604, GRMZM2G146283, GRMZM2G003595, GRMZM2G119737, GRMZM2G400961, GRMZM2G438239, GRMZM5G887987, GRMZM2G559822, GRMZM2G150474, GRMZM2G368498,
GRMZM2G147377, GRMZM2G081519, GRMZM2G120151, AC207260.3_FG003, GRMZM2G057158, GRMZM2G701839, GRMZM2G010065, GRMZM2G300955, GRMZM2G518756, GRMZM2G480705, AC194425.3_FG005, GRMZM2G408308, GRMZM2G399858, GRMZM2G009719, GRMZM5G870219, GRMZM2G384128, GRMZM6G570512, GRMZM2G096037, GRMZM2G482245, AC233881.1_FG006, GRMZM2G026309, GRMZM5G805566, GRMZM2G079759, GRMZM2G129175, GRMZM2G042733,
GRMZM2G360857, GRMZM2G013814, GRMZM2G701789, AC190858.3_FG005, GRMZM2G157927, GRMZM5G832565, GRMZM5G866099, GRMZM2G032751, GRMZM2G165234, GRMZM2G540210, GRMZM2G099984, GRMZM2G032071, GRMZM2G019866, GRMZM2G308752, GRMZM2G115424, GRMZM2G122028, GRMZM2G055883, GRMZM5G842965, GRMZM2G167630, GRMZM2G355752, GRMZM5G822313, EF517601.1_FG011, gz16, GRMZM2G149201, GRMZM2G419826,
GRMZM2G053394, GRMZM6G810942, GRMZM2G055450, GRMZM2G426336, GRMZM2G014789, GRMZM2G042738, GRMZM2G179616, GRMZM2G421579, GRMZM2G075456, GRMZM2G155836, GRMZM2G390150, GRMZM2G138330, GRMZM2G171315, GRMZM2G126079, GRMZM2G704310, GRMZM2G145162, GRMZM2G473104, GRMZM2G351145, GRMZM2G119471, GRMZM2G107380, GRMZM2G091980, AC203307.4_FG001, GRMZM2G101405, GRMZM2G305329, GRMZM5G803952,
GRMZM2G001139, GRMZM5G859107, GRMZM2G154578, AC196009.2_FG008, GRMZM2G438456, GRMZM2G364349, GRMZM2G017557, GRMZM2G004222, GRMZM2G019251, GRMZM2G100456, GRMZM2G180650, GRMZM2G506602, GRMZM5G873389, GRMZM2G141665, GRMZM2G412136, AC212835.3_FG002, GRMZM5G878257, GRMZM2G119270, GRMZM2G114186, GRMZM2G377600, GRMZM2G134325, AC208436.3_FG007, GRMZM5G805906, GRMZM2G136662, GRMZM2G087875,
GRMZM2G020704, GRMZM2G049565, GRMZM2G073228, GRMZM2G052148, GRMZM2G321750, GRMZM5G836544, GRMZM2G079499, GRMZM2G083629, GRMZM2G135062, GRMZM2G095323, GRMZM2G107302, GRMZM2G054225, GRMZM2G465723, GRMZM5G878497, GRMZM2G162292, GRMZM2G022470, GRMZM2G373554, GRMZM2G048912, GRMZM2G060721, GRMZM2G077607, GRMZM2G444039, GRMZM2G173040, GRMZM2G324248, GRMZM2G054130, GRMZM2G135320,
GRMZM2G145152, GRMZM5G864407, GRMZM2G129375, GRMZM2G412304, GRMZM2G087590, GRMZM5G835235, GRMZM2G177659, GRMZM2G132623, AC190932.3_FG008, GRMZM2G161274, GRMZM2G097618, AC205703.4_FG006, GRMZM2G125149, GRMZM2G346168, GRMZM2G108864, GRMZM2G059893, AC204944.3_FG004, AC191412.3_FG005, GRMZM2G042539, GRMZM2G321795, GRMZM2G367170, GRMZM2G108259, GRMZM2G079625, GRMZM2G159542, AC196212.3_FG001,
GRMZM5G885766, GRMZM2G049390, GRMZM2G148892, GRMZM2G018062, GRMZM2G042593, GRMZM2G130675, GRMZM2G015073, GRMZM2G347416, GRMZM2G049378, GRMZM2G442057, GRMZM2G108133, GRMZM2G017682, GRMZM2G077842
